Arginine and proline metabolism in Hydrogenophaga taeniospiralis NBRC 102512
Subsystem of EMBL GEMs Hydrogenophaga taeniospiralis NBRC 102512, a genome-scale metabolic model of Hydrogenophaga taeniospiralis NBRC 102512. It holds 30 reactions and 37 genes.
The model file names no subsystems; reactions are grouped by the subsystem or pathway that their identifiers have in BiGG, VMH, KEGG or MetaCyc, so a group may be only a fragment of its pathway.

1. Acetylornithine transaminase (ACOTA), EC 2.6.1.11
   N2-Acetyl-L-ornithine + 2-Oxoglutarate <-> N-Acetyl-L-glutamate 5-semialdehyde + L-Glutamate  (cytosol)
   Genes: WP_068174009.1

2. N-acetyl-g-glutamyl-phosphate reductase (AGPR), EC 1.2.1.38
   N-Acetyl-L-glutamate 5-semialdehyde + NADP+ + Phosphate <-> N-Acetyl-L-glutamyl 5-phosphate + H+ + NADPH  (cytosol)
   Genes: WP_068176532.1

3. N-acetylglutamate synthase (ACGS), EC 2.3.1.1
   Acetyl-CoA + L-Glutamate -> N-Acetyl-L-glutamate + CoA + H+  (cytosol)
   Genes: WP_068168751.1 or WP_068174382.1

4. Acetylglutamate kinase (ACGK), EC 2.7.2.8
   N-Acetyl-L-glutamate + ATP -> N-Acetyl-L-glutamyl 5-phosphate + ADP  (cytosol)
   Genes: WP_068167438.1

5. Glutamate 5-kinase (GLU5K), EC 2.7.2.11
   ATP + L-Glutamate -> ADP + L-Glutamate 5-phosphate  (cytosol)
   Genes: WP_068174578.1

6. Glutamate-5-semialdehyde dehydrogenase (G5SD), EC 1.2.1.41
   L-Glutamate 5-phosphate + H+ + NADPH -> L-Glutamate 5-semialdehyde + NADP+ + Phosphate  (cytosol)
   Genes: WP_068167625.1

7. L-glutamate 5-semialdehyde dehydratase (spontaneous) (G5SADs)
   L-Glutamate 5-semialdehyde -> 1-Pyrroline-5-carboxylate + H+ + H2O  (cytosol)
   Genes: none (spontaneous)

8. 1-pyrroline-5-carboxylate dehydrogenase (P5CD), EC 1.5.1.12
   1-Pyrroline-5-carboxylate + 2 H2O + NAD+ -> L-Glutamate + H+ + NADH  (cytosol)
   Genes: WP_068174814.1

9. Pyrroline-5-carboxylate reductase (P5CR), EC 1.5.1.2
   1-Pyrroline-5-carboxylate + 2 H+ + NADPH -> NADP+ + L-Proline  (cytosol)
   Genes: WP_068174914.1

10. Proline dehydrogenase (PROD2), EC 1.5.99.8
   FAD + L-Proline -> 1-Pyrroline-5-carboxylate + FADH2 + H+  (cytosol)
   Genes: WP_068174814.1

11. Adenosylmethionine decarboxylase (ADMDC), EC 4.1.1.50
   S-Adenosyl-L-methionine + H+ -> S-Adenosylmethioninamine + CO2  (cytosol)

12. Spermidine synthase (SPMS), EC 2.5.1.16
   S-Adenosylmethioninamine + Putrescine -> 5-Methylthioadenosine + H+ + Spermidine  (cytosol)
   Genes: WP_084236562.1

13. Methylthioadenosine nucleosidase (MTAN), EC 3.2.2.9
   5-Methylthioadenosine + H2O -> 5-Methylthio-D-ribose + Adenine  (cytosol)
   Genes: WP_068168162.1

14. Aminopeptidase (pro-gly) (AMPTASEPG)
   H2O + L-Prolinylglycine -> Glycine + L-Proline  (cytosol)
   Genes: WP_068168773.1 or WP_068173455.1

15. Carbamoyl-phosphate synthase (glutamine-hydrolysing) (CBPS), EC 6.3.5.5
   2 ATP + L-Glutamine + H2O + Bicarbonate -> 2 ADP + Carbamoyl phosphate + L-Glutamate + 2 H+ + Phosphate  (cytosol)
   Genes: WP_068166051.1 or WP_068166058.1 or (WP_068166051.1 and WP_068166058.1)

16. Ornithine carbamoyltransferase (OCBT), EC 2.1.3.3
   Carbamoyl phosphate + Ornithine <-> L-Citrulline + H+ + Phosphate  (cytosol)
   Genes: WP_068174008.1

17. Argininosuccinate synthase (ARGSS), EC 6.3.4.5
   L-Aspartate + ATP + L-Citrulline -> AMP + N(omega)-(L-Arginino)succinate + H+ + Diphosphate  (cytosol)
   Genes: WP_068173428.1

18. Argininosuccinate lyase (ARGSL), EC 4.3.2.1
   N(omega)-(L-Arginino)succinate <-> L-Arginine + Fumarate  (cytosol)
   Genes: WP_068173428.1 or WP_068174499.1

19. Arginine decarboxylase (ARGDC), EC 4.1.1.19
   L-Arginine + H+ -> Agmatine + CO2  (cytosol)
   Genes: WP_068168928.1

20. Agmatinase (AGMT), EC 3.5.3.11
   Agmatine + H2O -> Putrescine + Urea  (cytosol)
   Genes: WP_068169950.1 or WP_068170536.1

21. Putrescine Transaminase (PTRCTA), EC 2.6.1.82
   2-Oxoglutarate + Putrescine -> 4-Aminobutanal + L-Glutamate  (cytosol)
   Genes: WP_084236282.1

22. Aminobutyraldehyde dehydrogenase (ABUTD), EC 1.2.1.3
   4-Aminobutanal + H2O + NAD+ -> 4-Aminobutanoate + 2 H+ + NADH  (cytosol)
   Genes: WP_068171817.1 or WP_068173366.1 or WP_068174308.1

23. 4-aminobutyrate transaminase (ABTA), EC 2.6.1.19
   4-Aminobutanoate + 2-Oxoglutarate -> L-Glutamate + Succinic semialdehyde  (cytosol)
   Genes: WP_068172451.1 or WP_068174009.1 or WP_068174237.1 or WP_084236011.1 or WP_084236282.1 or WP_084236332.1

24. Succinate-semialdehyde dehydrogenase (NAD) (SSALx), EC 1.2.1.24
   H2O + NAD+ + Succinic semialdehyde -> 2 H+ + NADH + Succinate  (cytosol)
   Genes: WP_068173366.1 or WP_068174307.1

25. Succinate-semialdehyde dehydrogenase (NADP) (SSALy), EC 1.2.1.79
   H2O + NADP+ + Succinic semialdehyde -> 2 H+ + NADPH + Succinate  (cytosol)
   Genes: WP_068172175.1 or WP_068173366.1 or WP_068174306.1 or WP_068174307.1

26. L Arginine pyruvate transaminase (ARUH), EC 2.6.1.84
   L-Arginine + Pyruvate <-> L-Alanine + 2-Oxoarginine  (cytosol)
   Genes: WP_068175402.1

27. Oxoarginine decarboxylase (OARGDC), EC 4.1.1.75
   H+ + 2-Oxoarginine -> CO2 + 4-Guanidinobutanal  (cytosol)

28. 4 Guanidinobutanoate (GDBTALDH), EC 1.2.1.54
   H2O + NAD+ + 4-Guanidinobutanal -> 2 H+ + NADH + 4 Guanidinobutanoate  (cytosol)
   Genes: WP_068170492.1

29. 4-Guanidinobutanoate amidinohydrolase (GUDBUTNAH), EC 3.5.3.7
   H2O + 4 Guanidinobutanoate -> 4-Aminobutanoate + Urea  (cytosol)
   Genes: WP_068166903.1

30. Ornithine cyclodeaminase (ORNCD), EC 4.3.1.12
   Ornithine -> Ammonium + L-Proline  (cytosol)
   Genes: WP_068166973.1 or WP_068169947.1

Genes: WP_068172451.1, WP_068174009.1, WP_068174237.1, WP_084236011.1, WP_084236282.1, WP_084236332.1, WP_068171817.1, WP_068173366.1, WP_068174308.1, WP_068167438.1, WP_068168751.1, WP_068174382.1, WP_068169950.1, WP_068170536.1, WP_068176532.1, WP_068168773.1, WP_068173455.1, WP_068168928.1, WP_068173428.1, WP_068174499.1, WP_068175402.1, WP_068166051.1, WP_068166058.1, WP_068167625.1, WP_068170492.1, WP_068174578.1, WP_068166903.1, WP_068168162.1, WP_068174008.1, WP_068166973.1, WP_068169947.1, WP_068174814.1, WP_068174914.1, WP_084236562.1, WP_068174307.1, WP_068172175.1, WP_068174306.1